Acetoin degradation in Bacillus nakamurai

Class: Ketone degradation. Proteins placed by automatic annotation (unreviewed entries).

Other members. Genes: AXI58_04235 (A0A150F369), AXI58_04245 (A0A150F5D2)
